Glycerophospholipid metabolism in Bacillus abyssalis DSM 25875
Subsystem of EMBL GEMs Bacillus abyssalis DSM 25875, a genome-scale metabolic model of Bacillus abyssalis DSM 25875. It holds 56 reactions and 14 genes.
The model file names no subsystems; reactions are grouped by the subsystem or pathway that their identifiers have in BiGG, VMH, KEGG or MetaCyc, so a group may be only a fragment of its pathway.

- 2-Acyl-sn-glycero-3-phosphoethanolamine (n-C14:1) + ATP + Tetradecenoate (n-C14:1) => AMP + Phosphatidylethanolamine (ditetradec-7-enoyl, n-C14:1) + Diphosphate in the cytosol. 2-acyl-glycerophospho-ethanolamine acyltransferase (n-C14:1), no gene assigned.
- 1,2-Diacyl-sn-glycerol (didodecanoyl, n-C12:0) + ATP => ADP + H+ + 1,2-didodecanoyl-sn-glycerol 3-phosphate in the cytosol. Diacylglycerol kinase (n-C12:0), encoded by WP_078408380.1.
- CTP + H+ + 1,2-didodecanoyl-sn-glycerol 3-phosphate => CDP-1,2-didodecanoylglycerol + Diphosphate in the cytosol. CDP-diacylglycerol synthetase (n-C12:0) (EC 2.7.7.41), encoded by WP_078414026.1.
- CDP-1,2-didodecanoylglycerol + Glycerol 3-phosphate => CMP + H+ + Phosphatidylglycerophosphate (didodecanoyl, n-C12:0) in the cytosol. Phosphatidylglycerol synthase (n-C12:0) (EC 2.7.8.5), no gene assigned.
- H2O + Phosphatidylglycerophosphate (didodecanoyl, n-C12:0) => Phosphatidylglycerol (didodecanoyl, n-C12:0) + Phosphate in the cytosol. Phosphatidylglycerol phosphate phosphatase (n-C14:0) (EC 3.1.3.27), no gene assigned.
- 1,2-Diacyl-sn-glycerol (ditetradecanoyl, n-C14:0) + ATP => ADP + H+ + 1,2-ditetradecanoyl-sn-glycerol 3-phosphate in the cytosol. Diacylglycerol kinase (n-C14:0), encoded by WP_078408380.1.
- CTP + H+ + 1,2-ditetradecanoyl-sn-glycerol 3-phosphate => CDP-1,2-ditetradecanoylglycerol + Diphosphate in the cytosol. CDP-diacylglycerol synthetase (n-C14:0) (EC 2.7.7.41), encoded by WP_078414026.1.
- CDP-1,2-ditetradecanoylglycerol + L-Serine => CMP + H+ + Phosphatidylserine (ditetradecanoyl, n-C14:0) in the cytosol. Phosphatidylserine syntase (n-C14:0), encoded by WP_078413846.1.
- H+ + Phosphatidylserine (ditetradecanoyl, n-C14:0) => CO2 + Phosphatidylethanolamine (ditetradecanoyl, n-C14:0) in the cytosol. Phosphatidylserine decarboxylase (n-C14:0), no gene assigned.
- 1,2-Diacyl-sn-glycerol (dihexadec-9-enoyl, n-C16:1) + ATP => ADP + H+ + 1,2-dihexadec-9-enoyl-sn-glycerol 3-phosphate in the cytosol. Diacylglycerol kinase (n-C16:1), encoded by WP_078408380.1.
- CTP + H+ + 1,2-dihexadec-9-enoyl-sn-glycerol 3-phosphate => CDP-1,2-dihexadec-9-enoylglycerol + Diphosphate in the cytosol. CDP-diacylglycerol synthetase (n-C16:1) (EC 2.7.7.41), encoded by WP_078414026.1.
- CDP-1,2-dihexadec-9-enoylglycerol + L-Serine => CMP + H+ + Phosphatidylserine (dihexadec-9-enoyl, n-C16:1) in the cytosol. Phosphatidylserine syntase (n-C16:1) (EC 2.7.8.8), encoded by WP_078413846.1.
- H+ + Phosphatidylserine (dihexadec-9-enoyl, n-C16:1) => CO2 + Phosphatidylethanolamine (dihexadec-9enoyl, n-C16:1) in the cytosol. Phosphatidylserine decarboxylase (n-C16:1) (EC 4.1.1.65), no gene assigned.
- 1,2-Diacyl-sn-glycerol (dioctadecanoyl, n-C18:0) + ATP => ADP + H+ + 1,2-dioctadecanoyl-sn-glycerol 3-phosphate in the cytosol. Diacylglycerol kinase (n-C18:0), encoded by WP_078408380.1.
- CTP + H+ + 1,2-dioctadecanoyl-sn-glycerol 3-phosphate => CDP-1,2-dioctadecanoylglycerol + Diphosphate in the cytosol. CDP-diacylglycerol synthetase (n-C18:0) (EC 2.7.7.41), encoded by WP_078414026.1.
- CDP-1,2-dioctadecanoylglycerol + L-Serine => CMP + H+ + Phosphatidylserine (dioctadecanoyl, n-C18:0) in the cytosol. Phosphatidylserine syntase (n-C18:0) (EC 2.7.8.8), encoded by WP_078413846.1.
- H+ + Phosphatidylserine (dioctadecanoyl, n-C18:0) => CO2 + Phosphatidylethanolamine (dioctadecanoyl, n-C18:0) in the cytosol. Phosphatidylserine decarboxylase (n-C18:0) (EC 4.1.1.65), no gene assigned.
- Sn-Glycero-3-phosphocholine + H2O => Choline + Glycerol 3-phosphate + H+ in the cytosol. Glycerophosphodiester phosphodiesterase (Glycerophosphocholine) (EC 3.1.4.46), encoded by WP_078413709.1 or WP_078414687.1 or WP_078414824.1.
- Dodecanoyl-ACP (n-C12:0ACP) + Glycerol 3-phosphate => 1-dodecanoyl-sn-glycerol 3-phosphate + Acyl carrier protein in the cytosol. Glycerol-3-phosphate acyltransferase (C12:0) (EC 2.3.1.15), encoded by WP_078413350.1.
- 1-dodecanoyl-sn-glycerol 3-phosphate + Dodecanoyl-ACP (n-C12:0ACP) => Acyl carrier protein + 1,2-didodecanoyl-sn-glycerol 3-phosphate in the cytosol. 1-tetradecanoyl-sn-glycerol 3-phosphate O-acyltransferase (n-C12:0) (EC 2.3.1.51), encoded by WP_078409701.1.
- Glycerol 3-phosphate + Myristoyl-ACP (n-C14:0ACP) => 1-tetradecanoyl-sn-glycerol 3-phosphate + Acyl carrier protein in the cytosol. Glycerol-3-phosphate acyltransferase (C14:0) (EC 2.3.1.15), encoded by WP_078413350.1.
- 1-tetradecanoyl-sn-glycerol 3-phosphate + Myristoyl-ACP (n-C14:0ACP) => Acyl carrier protein + 1,2-ditetradecanoyl-sn-glycerol 3-phosphate in the cytosol. 1-tetradecanoyl-sn-glycerol 3-phosphate O-acyltransferase (n-C14:0) (EC 2.3.1.51), encoded by WP_078409701.1.
- Glycerol 3-phosphate + Palmitoyl-ACP (n-C16:0ACP) => 1-hexadecanoyl-sn-glycerol 3-phosphate + Acyl carrier protein in the cytosol. Glycerol-3-phosphate acyltransferase (C16:0) (EC 2.3.1.15), encoded by WP_078410821.1 or WP_078413350.1.
- 1-hexadecanoyl-sn-glycerol 3-phosphate + Palmitoyl-ACP (n-C16:0ACP) => Acyl carrier protein + 1,2-dihexadecanoyl-sn-glycerol 3-phosphate in the cytosol. 1-hexadecanoyl-sn-glycerol 3-phosphate O-acyltransferase (n-C16:0) (EC 2.3.1.51), encoded by WP_078409701.1 or WP_078413616.1.
- CTP + H+ + 1,2-dihexadecanoyl-sn-glycerol 3-phosphate => CDP-1,2-dihexadecanoylglycerol + Diphosphate in the cytosol. CDP-diacylglycerol synthetase (n-C16:0) (EC 2.7.7.41), encoded by WP_078414026.1.
- CDP-1,2-dihexadecanoylglycerol + L-Serine => CMP + H+ + Phosphatidylserine (dihexadecanoyl, n-C16:0) in the cytosol. Phosphatidylserine syntase (n-C16:0) (EC 2.7.8.8), encoded by WP_078413846.1.
- H+ + Phosphatidylserine (dihexadecanoyl, n-C16:0) => CO2 + Phosphatidylethanolamine (dihexadecanoyl, n-C16:0) in the cytosol. Phosphatidylserine decarboxylase (n-C16:0) (EC 4.1.1.65), no gene assigned.
- Glycerol 3-phosphate + Cis-hexadec-9-enoyl-[acyl-carrier protein] (n-C16:1) => 1-hexadec-9-enoyl-sn-glycerol 3-phosphate + Acyl carrier protein in the cytosol. Glycerol-3-phosphate acyltransferase (C16:1) (EC 2.3.1.15), encoded by WP_078410821.1 or WP_078413350.1.
- 1-hexadec-9-enoyl-sn-glycerol 3-phosphate + Cis-hexadec-9-enoyl-[acyl-carrier protein] (n-C16:1) => Acyl carrier protein + 1,2-dihexadec-9-enoyl-sn-glycerol 3-phosphate in the cytosol. 1-hexadec-7-enoyl-sn-glycerol 3-phosphate O-acyltransferase (n-C16:1) (EC 2.3.1.51), encoded by WP_078409701.1 or WP_078413616.1.
- Glycerol 3-phosphate + Octadecanoyl-ACP (n-C18:0ACP) => 1-octadecanoyl-sn-glycerol 3-phosphate + Acyl carrier protein in the cytosol. Glycerol-3-phosphate acyltransferase (C18:0) (EC 2.3.1.15), encoded by WP_078410821.1 or WP_078413350.1.
- 1-octadecanoyl-sn-glycerol 3-phosphate + Octadecanoyl-ACP (n-C18:0ACP) => Acyl carrier protein + 1,2-dioctadecanoyl-sn-glycerol 3-phosphate in the cytosol. 1-octadecanoyl-sn-glycerol 3-phosphate O-acyltransferase (n-C18:0) (EC 2.3.1.51), encoded by WP_078409701.1 or WP_078413616.1.
- Glycerol 3-phosphate + Cis-octadec-11-enoyl-[acyl-carrier protein] (n-C18:1) => 1-octadec-11-enoyl-sn-glycerol 3-phosphate + Acyl carrier protein in the cytosol. Glycerol-3-phosphate acyltransferase (C18:1) (EC 2.3.1.15), encoded by WP_078410821.1 or WP_078413350.1.
- 1-octadec-11-enoyl-sn-glycerol 3-phosphate + Cis-octadec-11-enoyl-[acyl-carrier protein] (n-C18:1) => Acyl carrier protein + 1,2-dioctadec-11-enoyl-sn-glycerol 3-phosphate in the cytosol. 1-octadec-7-enoyl-sn-glycerol 3-phosphate O-acyltransferase (n-C18:1) (EC 2.3.1.51), encoded by WP_078409701.1 or WP_078413616.1.
- Glycerol 3-phosphate + NAD+ <=> Dihydroxyacetone phosphate + H+ + NADH in the cytosol. Glycerol-3-phosphate dehydrogenase (NAD) (EC 1.1.1.94), encoded by WP_078408768.1 or WP_078413610.1.
- Glycerol 3-phosphate + Menaquinone 7 => Dihydroxyacetone phosphate + Menaquinol 7 in the cytosol. Glycerol 3 phosphate dehydrogenase  menaquinone 7, encoded by WP_078408515.1.
- 2-Acyl-sn-glycero-3-phosphoethanolamine (n-C16:0) + H2O => Sn-Glycero-3-phosphoethanolamine + H+ + Hexadecanoate (n-C16:0) in the cytosol. Lysophospholipase L2 (2-acylglycerophosphoethanolamine, n-C16:0) (EC 3.1.1.5), encoded by WP_078410422.1.
- Sn-Glycero-3-phosphoethanolamine + H2O => Ethanolamine + Glycerol 3-phosphate + H+ in the cytosol. Glycerophosphodiester phosphodiesterase (Glycerophosphoethanolamine) (EC 3.1.4.46), encoded by WP_078413709.1 or WP_078414687.1 or WP_078414824.1.
- 2-Acyl-sn-glycero-3-phosphoethanolamine (n-C16:1) + H2O => Sn-Glycero-3-phosphoethanolamine + H+ + Hexadecenoate (n-C16:1) in the cytosol. Lysophospholipase L2 (2-acylglycerophosphoethanolamine, n-C16:1), no gene assigned.
- 2-Acyl-sn-glycero-3-phosphoethanolamine (n-C18:0) + H2O => Sn-Glycero-3-phosphoethanolamine + H+ + Octadecanoate (n-C18:0) in the cytosol. Lysophospholipase L2 (2-acylglycerophosphoethanolamine, n-C18:0) (EC 3.1.1.5), encoded by WP_078410422.1.
- 2-Acyl-sn-glycero-3-phosphoglycerol (n-C12:0) + H2O => Dodecanoate (n-C12:0) + Glycerophosphoglycerol + H+ in the cytosol. Lysophospholipase L2 (2-acylglycerophosphoglycerol, n-C12:0), no gene assigned.
- 2-Acyl-sn-glycero-3-phosphoethanolamine (n-C12:0) + ATP + Dodecanoate (n-C12:0) => AMP + Phosphatidylethanolamine (didodecanoyl, n-C12:0) + Diphosphate in the cytosol. 2-acyl-glycerophospho-ethanolamine acyltransferase (n-C12:0), no gene assigned.
- Glycerophosphoglycerol + H2O => Glycerol + Glycerol 3-phosphate + H+ in the cytosol. Glycerophosphodiester phosphodiesterase (Glycerophosphoglycerol) (EC 3.1.4.46), encoded by WP_078413709.1 or WP_078414687.1 or WP_078414824.1.
- H2O + 1,2-didodecanoyl-sn-glycerol 3-phosphate => 1,2-Diacyl-sn-glycerol (didodecanoyl, n-C12:0) + Phosphate in the periplasm. Phosphatidate phosphatase (periplasmic, n-C12:0), no gene assigned.
- H2O + 1,2-ditetradecanoyl-sn-glycerol 3-phosphate => 1,2-Diacyl-sn-glycerol (ditetradecanoyl, n-C14:0) + Phosphate in the periplasm. Phosphatidate phosphatase (periplasmic, n-C14:0), no gene assigned.
- H2O + 1,2-dihexadec-9-enoyl-sn-glycerol 3-phosphate => 1,2-Diacyl-sn-glycerol (dihexadec-9-enoyl, n-C16:1) + Phosphate in the periplasm. Phosphatidate phosphatase (periplasmic, n-C16:1), no gene assigned.
- H2O + 1,2-dioctadecanoyl-sn-glycerol 3-phosphate => 1,2-Diacyl-sn-glycerol (dioctadecanoyl, n-C18:0) + Phosphate in the periplasm. Phosphatidate phosphatase (periplasmic, n-C18:0), no gene assigned.
- H2O + Phosphatidylethanolamine (didodecanoyl, n-C12:0) => 2-Acyl-sn-glycero-3-phosphoethanolamine (n-C12:0) + Dodecanoate (n-C12:0) + H+ in the periplasm. Phospholipase A1 (phosphatidylethanolamine, n-C12:0) (periplasm), no gene assigned.
- H2O + Phosphatidylethanolamine (ditetradec-7-enoyl, n-C14:1) => 2-Acyl-sn-glycero-3-phosphoethanolamine (n-C14:1) + H+ + Tetradecenoate (n-C14:1) in the periplasm. Phospholipase A1 (phosphatidylethanolamine, n-C14:1) (periplasm), no gene assigned.
- H2O + Phosphatidylethanolamine (dihexadecanoyl, n-C16:0) => 2-Acyl-sn-glycero-3-phosphoethanolamine (n-C16:0) + H+ + Hexadecanoate (n-C16:0) in the periplasm. Phospholipase A1 (phosphatidylethanolamine, n-C16:0) (periplasm) (EC 3.1.1.32), no gene assigned.
- H2O + Phosphatidylethanolamine (dihexadec-9enoyl, n-C16:1) => 2-Acyl-sn-glycero-3-phosphoethanolamine (n-C16:1) + H+ + Hexadecenoate (n-C16:1) in the periplasm. Phospholipase A1 (phosphatidylethanolamine, n-C16:1) (periplasm), no gene assigned.
- H2O + Phosphatidylethanolamine (dioctadecanoyl, n-C18:0) => 2-Acyl-sn-glycero-3-phosphoethanolamine (n-C18:0) + H+ + Octadecanoate (n-C18:0) in the periplasm. Phospholipase A1 (phosphatidylethanolamine, n-C18:0) (periplasm) (EC 3.1.1.32), no gene assigned.
- H2O + Phosphatidylglycerol (didodecanoyl, n-C12:0) => 2-Acyl-sn-glycero-3-phosphoglycerol (n-C12:0) + Dodecanoate (n-C12:0) + H+ in the periplasm. Phospholipase A1 (phosphatidylglycerol, n-C12:0) (periplasm), no gene assigned.
- H2O + 1,2-dioctadec-11-enoyl-sn-glycerol 3-phosphate => 1-octadec-11-enoyl-sn-glycerol 3-phosphate + H+ + Octadecenoate (n-C18:1) in the periplasm. Phospholipase A2 (phosphatidate, n-C18:1) (periplasm), no gene assigned.
- 1-octadec-11-enoyl-sn-glycerol 3-phosphate + H2O => Glycerol 3-phosphate + H+ + Octadecenoate (n-C18:1) in the periplasm. Lysophospholipase L1 (2-acylglycerophosphotidate, n-C18:1) (periplasm), no gene assigned.
- H2O + Phosphatidylethanolamine (ditetradecanoyl, n-C14:0) => 1-Acyl-sn-glycero-3-phosphoethanolamine (n-C14:0) + H+ + Tetradecanoate (n-C14:0) in the periplasm. Phospholipase A2 (phosphatidylethanolamine, n-C14:0) (periplasm), no gene assigned.
- 1-Acyl-sn-glycero-3-phosphoethanolamine (n-C14:0) + H2O => Sn-Glycero-3-phosphoethanolamine + H+ + Tetradecanoate (n-C14:0) in the periplasm. Lysophospholipase L1 (2-acylglycerophosphoethanolamine, n-C14:0) (periplasm), no gene assigned.

Genes: WP_078409701.1, WP_078413616.1, WP_078408380.1, WP_078414026.1, WP_078413350.1, WP_078410821.1, WP_078408768.1, WP_078413610.1, WP_078408515.1, WP_078413709.1, WP_078414687.1, WP_078414824.1, WP_078410422.1, WP_078413846.1